Organism: Triticum spelta subsp. spelta

Inferred computationally, by protein orthology, from the curated rice pathway; names of forms and residue numbers follow that pathway's proteins.

Steps (the source gives no order):

Step 1. Methylglyoxal formation from amino acetone
aminoacetone [cytosol] + H2O + O2 [cytosol] => NH3 [cytosol] + H2O2 [cytosol] + MGXL [cytosol]
Catalyst: Homologues of Amine oxidase [cytosol], primary methylamine oxidase activity (EC 1.4.3.21)
Where:
  MGXL = methylglyoxal
  Homologues of Amine oxidase = any of TraesTSP4D01G299700, TraesTSP4A01G021500, TraesTSP4B01G301500

Step 2. Threonine to glycine formation
L-Thr => Gly + CH3CHO
Takes place in: cytosol
Catalyst: Homologues of Threonine aldolase, L-allo-threonine aldolase activity (EC 4.1.2.49)
Where:
  L-Thr = L-threonine zwitterion
  Gly = glycine zwitterion
  CH3CHO = acetaldehyde
  Homologues of Threonine aldolase = any of TraesTSP4D01G370800, TraesTSP2A01G411300, TraesTSP4B01G377700, TraesTSP4B01G379300, TraesTSP4D01G369500, TraesTSP5A01G550200, TraesTSP2D01G412100, TraesTSP2B01G473000, TraesTSP5A01G551900, TraesTSP2A01G446400, TraesTSP2D01G448300, TraesTSP2B01G435600

Members (15): TraesTSP2A01G411300, TraesTSP2A01G446400, TraesTSP2B01G435600, TraesTSP2B01G473000, TraesTSP2D01G412100, TraesTSP2D01G448300, TraesTSP4A01G021500, TraesTSP4B01G301500, TraesTSP4B01G377700, TraesTSP4B01G379300, TraesTSP4D01G299700, TraesTSP4D01G369500, TraesTSP4D01G370800, TraesTSP5A01G550200, TraesTSP5A01G551900

These steps make up the pathway: Threonine degradation
Plant Reactome R-TSP-1119271; GO: L-threonine catabolic process (GO:0006567)

Part of: Amino acid catabolism